Malonyl-CoA biosynthesis in Aspergillus calidoustus

Class: Lipid metabolism. Proteins placed by automatic annotation (unreviewed entries).

Sub-pathway: malonyl-CoA from acetyl-CoA
Step 1 of 1: biotin carboxylase (EC 6.3.4.14); acetyl-CoA carboxylase (EC 6.4.1.2). Genes: ASPCAL00577 (A0A0U5C1P1)
  N(6)-biotinyl-L-lysyl-[protein] + hydrogencarbonate + ATP = N(6)-carboxybiotinyl-L-lysyl-[protein] + ADP + phosphate + H(+) [RHEA:13501]
  hydrogencarbonate + acetyl-CoA + ATP = malonyl-CoA + ADP + phosphate + H(+) [RHEA:11308]
